One subsystem of EMBL GEMs Alteromonas stellipolaris LMG 21861, a genome-scale metabolic model of Alteromonas stellipolaris LMG 21861: 31 reactions and 30 genes.
The model file names no subsystems; reactions are grouped by the subsystem or pathway that their identifiers have in BiGG, VMH, KEGG or MetaCyc, so a group may be only a fragment of its pathway.

1. Acetylornithine transaminase, EC 2.6.1.11
   N2-Acetyl-L-ornithine + 2-Oxoglutarate <=> N-Acetyl-L-glutamate 5-semialdehyde + L-Glutamate  (cytosol)
   Genes: WP_057794390.1

2. N-acetyl-g-glutamyl-phosphate reductase, EC 1.2.1.38
   N-Acetyl-L-glutamate 5-semialdehyde + NADP+ + Phosphate <=> N-Acetyl-L-glutamyl 5-phosphate + H+ + NADPH  (cytosol)
   Genes: argC

3. N-acetylglutamate synthase, EC 2.3.1.1
   Acetyl-CoA + L-Glutamate => N-Acetyl-L-glutamate + CoA + H+  (cytosol)
   Genes: WP_057794337.1

4. Acetylglutamate kinase, EC 2.7.2.8
   N-Acetyl-L-glutamate + ATP => N-Acetyl-L-glutamyl 5-phosphate + ADP  (cytosol)
   Genes: WP_057794328.1

5. Glutamate 5-kinase, EC 2.7.2.11
   ATP + L-Glutamate => ADP + L-Glutamate 5-phosphate  (cytosol)
   Genes: proB or WP_057795124.1

6. Glutamate-5-semialdehyde dehydrogenase, EC 1.2.1.41
   L-Glutamate 5-phosphate + H+ + NADPH => L-Glutamate 5-semialdehyde + NADP+ + Phosphate  (cytosol)
   Genes: WP_057792193.1

7. L-glutamate 5-semialdehyde dehydratase (spontaneous)
   L-Glutamate 5-semialdehyde => 1-Pyrroline-5-carboxylate + H+ + H2O  (cytosol)
   Genes: none (spontaneous)

8. 1-pyrroline-5-carboxylate dehydrogenase, EC 1.5.1.12
   1-Pyrroline-5-carboxylate + 2 H2O + NAD+ => L-Glutamate + H+ + NADH  (cytosol)
   Genes: WP_057794102.1

9. Pyrroline-5-carboxylate reductase, EC 1.5.1.2
   1-Pyrroline-5-carboxylate + 2 H+ + NADPH => NADP+ + L-Proline  (cytosol)
   Genes: WP_057789887.1

10. Proline dehydrogenase, EC 1.5.99.8
   FAD + L-Proline => 1-Pyrroline-5-carboxylate + FADH2 + H+  (cytosol)
   Genes: WP_057794102.1

11. Aminopeptidase (pro-gly)
   H2O + L-Prolinylglycine => Glycine + L-Proline  (cytosol)
   Genes: WP_057791782.1 or WP_057795723.1 or pepA

12. Carbamoyl-phosphate synthase (glutamine-hydrolysing), EC 6.3.5.5
   2 ATP + L-Glutamine + H2O + Bicarbonate => 2 ADP + Carbamoyl phosphate + L-Glutamate + 2 H+ + Phosphate  (cytosol)
   Genes: carB or WP_057792735.1 or (carB and WP_057792735.1)

13. Ornithine carbamoyltransferase, EC 2.1.3.3
   Carbamoyl phosphate + Ornithine <=> L-Citrulline + H+ + Phosphate  (cytosol)
   Genes: AVL56_RS02100

14. Argininosuccinate synthase, EC 6.3.4.5
   L-Aspartate + ATP + L-Citrulline => AMP + N(omega)-(L-Arginino)succinate + H+ + Diphosphate  (cytosol)
   Genes: WP_057794335.1 or AVL56_RS02095

15. Argininosuccinate lyase, EC 4.3.2.1
   N(omega)-(L-Arginino)succinate <=> L-Arginine + Fumarate  (cytosol)
   Genes: WP_057794335.1

16. Arginine decarboxylase, EC 4.1.1.19
   L-Arginine + H+ => Agmatine + CO2  (cytosol)
   Genes: WP_057790397.1 or WP_057795368.1

17. L Arginine pyruvate transaminase, EC 2.6.1.84
   L-Arginine + Pyruvate <=> L-Alanine + 2-Oxoarginine  (cytosol)
   Genes: WP_057791904.1

18. Oxoarginine decarboxylase, EC 4.1.1.75
   H+ + 2-Oxoarginine => CO2 + 4-Guanidinobutanal  (cytosol)

19. 4 Guanidinobutanoate, EC 1.2.1.54
   H2O + NAD+ + 4-Guanidinobutanal => 2 H+ + NADH + 4 Guanidinobutanoate  (cytosol)
   Genes: WP_082604997.1

20. 4-Guanidinobutanoate amidinohydrolase, EC 3.5.3.7
   H2O + 4 Guanidinobutanoate => 4-Aminobutanoate + Urea  (cytosol)

21. Arginine succinyltransferase, EC 2.3.1.109
   L-Arginine + Succinyl-CoA => CoA + H+ + N2-Succinyl-L-arginine  (cytosol)
   Genes: astA

22. Succinylarginine dihydrolase, EC 3.5.3.23
   2 H+ + 2 H2O + N2-Succinyl-L-arginine => CO2 + 2 Ammonium + N2-Succinyl-L-ornithine  (cytosol)
   Genes: WP_057792413.1 or WP_057794390.1

23. Succinylornithine transaminase, EC 2.6.1.81
   2-Oxoglutarate + N2-Succinyl-L-ornithine => L-Glutamate + N2-Succinyl-L-glutamate 5-semialdehyde  (cytosol)
   Genes: WP_057794390.1

24. Succinylglutamic semialdehyde dehydrogenase, EC 1.2.1.71
   H2O + NAD+ + N2-Succinyl-L-glutamate 5-semialdehyde => 2 H+ + NADH + N2-Succinyl-L-glutamate  (cytosol)
   Genes: astD

25. Succinylglutamate desuccinylase, EC 3.5.1.96
   H2O + N2-Succinyl-L-glutamate => L-Glutamate + Succinate  (cytosol)
   Genes: WP_057792647.1

26. Putrescine Transaminase, EC 2.6.1.82
   2-Oxoglutarate + Putrescine => 4-Aminobutanal + L-Glutamate  (cytosol)

27. Aminobutyraldehyde dehydrogenase, EC 1.2.1.3
   4-Aminobutanal + H2O + NAD+ => 4-Aminobutanoate + 2 H+ + NADH  (cytosol)
   Genes: WP_057796398.1

28. Succinate-semialdehyde dehydrogenase (NAD), EC 1.2.1.24
   H2O + NAD+ + Succinic semialdehyde => 2 H+ + NADH + Succinate  (cytosol)
   Genes: AVL56_RS19210 or WP_057795599.1

29. Succinate-semialdehyde dehydrogenase (NADP), EC 1.2.1.79
   H2O + NADP+ + Succinic semialdehyde => 2 H+ + NADPH + Succinate  (cytosol)
   Genes: WP_057794058.1 or AVL56_RS19210 or WP_057795599.1

30. Glutathionylspermidine amidase, EC 3.5.1.-, 3.5.1.78
   Glutathionylspermidine + H2O => Reduced glutathione + Spermidine  (cytosol)
   Genes: AVL56_RS13840

31. Glutathionylspermidine synthetase, EC 6.3.1.8, 6.3.1.9
   ATP + Reduced glutathione + Spermidine => ADP + Glutathionylspermidine + H+ + Phosphate  (cytosol)
   Genes: AVL56_RS13840

Subsystem: Arginine and proline metabolism